Nitrogen metabolism in Carnobacterium inhibens subsp gilichinskyi WN1359
Subsystem of EMBL GEMs Carnobacterium inhibens subsp gilichinskyi WN1359, a genome-scale metabolic model of Carnobacterium inhibens subsp gilichinskyi WN1359. It holds 3 reactions and 1 gene.
The model file names no subsystems; reactions are grouped by the subsystem or pathway that their identifiers have in BiGG, VMH, KEGG or MetaCyc, so a group may be only a fragment of its pathway.

1. Carbamate kinase, EC 2.7.2.2
   ATP + CO2 + Ammonium <=> ADP + Carbamoyl phosphate + 2 H+  (cytosol)
   Genes: WP_023178978.1

2. Nitrate reductase (Ubiquinol-8)
   Ubiquinol-8 [cytosol] + Nitrate [periplasm] => Ubiquinone-8 [cytosol] + H2O [periplasm] + Nitrite [periplasm]

3. Nitrite Reductase (Ubiquinole-8, periplasm)
   3 Ubiquinol-8 [cytosol] + 2 H+ [periplasm] + Nitrite [periplasm] => 3 Ubiquinone-8 [cytosol] + 2 H2O [periplasm] + Ammonium [periplasm]